Fatty Acid Metabolism in Streptomyces virginiae NRRL ISP 5094
Subsystem of EMBL GEMs Streptomyces virginiae NRRL ISP 5094, a genome-scale metabolic model of Streptomyces virginiae NRRL ISP 5094. It holds 11 reactions and 9 genes.
The model file names no subsystems; reactions are grouped by the subsystem or pathway that their identifiers have in BiGG, VMH, KEGG or MetaCyc, so a group may be only a fragment of its pathway.

1. Palmitoyl CoA desaturase  n C160CoA   n C161CoA (DESAT16), EC 1.14.19.1
   H+ + NADPH + O2 + Palmitoyl-CoA (n-C16:0CoA) -> 2 H2O + Hexadecenoyl-CoA (n-C16:1CoA) + NADP+  (cytosol)
   Genes: WP_030831520.1

2. Stearoyl CoA desaturase  n C180CoA   n C181CoA (DESAT18), EC 1.14.19.1
   H+ + NADPH + O2 + Stearoyl-CoA (n-C18:0CoA) -> 2 H2O + NADP+ + Octadecenoyl-CoA (n-C18:1CoA)  (cytosol)
   Genes: WP_030825697.1

3. FAO10
   ATP + 9 CoA + 7 FAD + 8 H2O + 8 NAD+ + Octadecenoate (n-C18:1) -> 9 Acetyl-CoA + AMP + 7 FADH2 + 8 H+ + 8 NADH + Diphosphate  (cytosol)
   Genes: JOF58_RS27190 and WP_030825734.1 and WP_030899809.1 and JOF58_RS09845

4. FAO11
   ATP + 8 CoA + 6 FAD + 7 H2O + Hexadecenoate (n-C16:1) + 7 NAD+ -> 8 Acetyl-CoA + AMP + 6 FADH2 + 7 H+ + 7 NADH + Diphosphate  (cytosol)
   Genes: JOF58_RS27190 and WP_030825734.1 and WP_030899809.1 and JOF58_RS09845

5. Fatty acid oxidation (n-C16:0) (FAO2)
   ATP + 8 CoA + 7 FAD + 7 H2O + Hexadecanoate (n-C16:0) + 7 NAD+ -> 8 Acetyl-CoA + AMP + 7 FADH2 + 7 H+ + 7 NADH + Diphosphate  (cytosol)
   Genes: JOF58_RS27190 and WP_030825734.1 and WP_030899809.1 and JOF58_RS09845

6. Fatty acid oxidation (octadecanoate) (FAO3)
   ATP + 9 CoA + 8 FAD + 8 H2O + 8 NAD+ + Octadecanoate (n-C18:0) -> 9 Acetyl-CoA + AMP + 8 FADH2 + 8 H+ + 8 NADH + Diphosphate  (cytosol)
   Genes: JOF58_RS27190 and WP_030825734.1 and WP_030899809.1 and JOF58_RS09845

7. Fatty acid synthase  n C140 (FAS140), EC 2.3.1.85
   Dodecanoate (n-C12:0) + 3 H+ + Malonyl-CoA + 2 NADPH -> CO2 + CoA + H2O + 2 NADP+ + Tetradecanoate (n-C14:0)  (cytosol)
   Genes: JOF58_RS13980

8. Fatty acid oxidation (tetradecanoate) (FAO1)
   ATP + 7 CoA + 6 FAD + 6 H2O + 6 NAD+ + Tetradecanoate (n-C14:0) -> 7 Acetyl-CoA + AMP + 6 FADH2 + 6 H+ + 6 NADH + Diphosphate  (cytosol)
   Genes: JOF58_RS27190 and WP_030825734.1 and WP_030899809.1 and JOF58_RS09845

9. FAS200
   3 H+ + Malonyl-CoA + 2 NADPH + Octadecanoate (n-C18:0) -> CO2 + CoA + H2O + 2 NADP+ + Arachidic acid  (cytosol)

10. Malonyl-CoA Decarboxylase cytoplasmic (MCD), EC 4.1.1.9
   H+ + Malonyl-CoA -> Acetyl-CoA + CO2  (cytosol)
   Genes: WP_078848561.1

11. PLCD
   H2O + Phosphatidyl 1D myo inositol -> 1,2-Diacyl-sn-glycerol (dihexadecanoyl, n-C16:0) + H+ + 1D-myo-Inositol 1-phosphate  (cytosol)
   Genes: WP_030896317.1

Genes: WP_030831520.1, WP_030825697.1, JOF58_RS27190, WP_030825734.1, WP_030899809.1, JOF58_RS09845, JOF58_RS13980, WP_078848561.1, WP_030896317.1